One subsystem of Path2Models BMID000000141967, a genome-scale metabolic model of Aedes aegypti: 24 reactions and 33 genes.
The model assigns no subsystems; reactions are grouped by the KEGG pathway of their KEGG reaction, so a group may be only a fragment of its pathway. Arrows are two-way because the pipeline did not curate directions.

reaction | equation | compartment | EC | gene rule | PMID
D-glyceraldehyde-3-phosphate aldose-ketose-isomerase | glycerone phosphate <-> D-glyceraldehyde 3-phosphate | intracellular | 5.3.1.1 | AaeL_AAEL002542 | -
myo-Inositol:oxygen oxidoreductase | H(+) + H2O + D-glucopyranuronate <-> myo-inositol + dioxygen | intracellular | 1.13.99.1 | AaeL_AAEL008701 | -
1D-myo-Inositol 4-phosphate phosphohydrolase | H2O + 1D-myo-inositol 4-phosphate(2-) <-> myo-inositol + phosphate | intracellular | 3.1.3.25 | AaeL_AAEL000372 or AaeL_AAEL004566 or AaeL_AAEL004967 | -
1D-myo-Inositol 3-phosphate phosphohydrolase | H2O + 1D-myo-inositol 3-phosphate(2-) <-> myo-inositol + phosphate | intracellular | 3.1.3.25 | AaeL_AAEL000372 or AaeL_AAEL004566 or AaeL_AAEL004967 | -
1D-myo-Inositol 1-phosphate phosphohydrolase | H2O + 1D-myo-inositol 1-phosphate(2-) <-> myo-inositol + phosphate | intracellular | 3.1.3.25 | AaeL_AAEL000372 or AaeL_AAEL004566 or AaeL_AAEL004967 | -
CDP-diacylglycerol:myo-inositol 3-phosphatidyltransferase | H(+) + CMP + a 1-phosphatidyl-1D-myo-inositol <-> myo-inositol + a CDP-diacylglycerol | intracellular | 2.7.8.11 | AaeL_AAEL014142 | -
D-myo-Inositol 1,3,4,5-tetrakisphosphate 3-phosphohydrolase | H2O + 1D-myo-inositol 1,3,4,5-tetrakisphosphate(8-) <-> 1D-myo-inositol 1,4,5-trisphosphate + phosphate | intracellular | 3.1.3.62 | AaeL_AAEL011421 | -
ATP:1D-myo-inositol-1,4,5-trisphosphate 3-phosphotransferase | H(+) + 1D-myo-inositol 1,3,4,5-tetrakisphosphate(8-) + ADP <-> 1D-myo-inositol 1,4,5-trisphosphate + ATP | intracellular | 2.7.1.127 | AaeL_AAEL010766 or AaeL_AAEL013183 | -
D-myo-Inositol-1,4,5-trisphosphate 5-phosphohydrolase | H2O + 1D-myo-inositol 1,4,5-trisphosphate <-> 1D-myo-inositol 1,4-bisphosphate(4-) + phosphate | intracellular | 3.1.3.56 | AaeL_AAEL000840 or AaeL_AAEL013891 or AaeL_AAEL014247 | -
1-Phosphatidyl-1D-myo-inositol-4,5-bisphosphate inositoltrisphosphohydrolase | H2O + 1-phosphatidyl-1D-myo-inositol 3,4-bisphosphate <-> H(+) + 1D-myo-inositol 1,4,5-trisphosphate + 1,2-diacyl-sn-glycerol | intracellular | 3.1.4.11 | AaeL_AAEL004431 or AaeL_AAEL008246 or AaeL_AAEL009380 or AaeL_AAEL010124 | -
D-myo-Inositol 1,3,4,5-tetrakisphosphate 5-phosphohydrolase | H2O + 1D-myo-inositol 1,3,4,5-tetrakisphosphate(8-) <-> 1D-myo-inositol 1,3,4-trisphosphate(6-) + phosphate | intracellular | 3.1.3.56 | AaeL_AAEL000840 or AaeL_AAEL013891 or AaeL_AAEL014247 | -
D-myo-Inositol-3,4-bisphosphate 4-phosphohydrolase | H2O + D-myo-inositol (3,4)-bisphosphate <-> 1D-myo-inositol 3-phosphate(2-) + phosphate | intracellular | 3.1.3.66 | AaeL_AAEL014358 | -
1D-myo-inositol-3-phosphate lyase (isomerizing) | beta-D-glucose 6-phosphate(2-) <-> 1D-myo-inositol 3-phosphate(2-) | intracellular | 5.5.1.4 | AaeL_AAEL002834 | -
ATP:1D-myo-inositol 1,3,4,5,6-pentakisphosphate 2-phosphotransferase | H(+) + 1D-myo-inositol hexakisphosphate + ADP <-> ATP + myo-inositol 1,3,4,5,6-pentakisphosphate(10-) | intracellular | 2.7.1.158 | AaeL_AAEL004727 | -
ATP:1-phosphatidyl-1D-myo-inositol-4,5-bisphosphate 3-phosphotransferase | H(+) + ADP + 1-phosphatidyl-1D-myo-inositol 3,4,5-trisphosphate <-> 1-phosphatidyl-1D-myo-inositol 3,4-bisphosphate + ATP | intracellular | 2.7.1.153 | AaeL_AAEL002903 or AaeL_AAEL013596 | -
Phosphatidyl-myo-inositol-4,5-bisphosphate 4-phosphohydrolase | H2O + 1-phosphatidyl-1D-myo-inositol 3,4-bisphosphate <-> 1-phosphatidyl-1D-myo-inositol 4-phosphate + phosphate | intracellular | 3.1.3.36, 3.1.3.64 | AaeL_AAEL001367 or AaeL_AAEL003143 or AaeL_AAEL011417 or AaeL_AAEL010238 or AaeL_AAEL015255 | -
ATP:1-Phosphatidyl-1D-myo-inositol 4-phosphotransferase | H(+) + 1-phosphatidyl-1D-myo-inositol 4-phosphate + ADP <-> ATP + a 1-phosphatidyl-1D-myo-inositol | intracellular | 2.7.1.67 | AaeL_AAEL000194 or AaeL_AAEL004379 or AaeL_AAEL009294 | -
ATP:1-phosphatidyl-1D-myo-inositol 3-phosphotransferase | H(+) + 1-phosphatidyl-1D-myo-inositol 5-phosphate(3-) + ADP <-> ATP + a 1-phosphatidyl-1D-myo-inositol | intracellular | 2.7.1.137 | AaeL_AAEL009826 or AaeL_AAEL013596 | -
1-Phosphatidyl-1D-myo-inositol 3-phosphate 3-phosphohydrolase | H2O + 1-phosphatidyl-1D-myo-inositol 5-phosphate(3-) <-> a 1-phosphatidyl-1D-myo-inositol + phosphate | intracellular | 3.1.3.-, 3.1.3.64 | AaeL_AAEL009826 | -
ATP:1-phosphatidyl-1D-myo-inositol-4-phosphate 5-phosphotransferase | H(+) + 1-phosphatidyl-1D-myo-inositol 3,4-bisphosphate + ADP <-> 1-phosphatidyl-1D-myo-inositol 4-phosphate + ATP | intracellular | 2.7.1.154, 2.7.1.68 | AaeL_AAEL010238 or AaeL_AAEL015255 or AaeL_AAEL000386 or AaeL_AAEL001367 or AaeL_AAEL003143 or AaeL_AAEL011417 or AaeL_AAEL013596 | -
1-phosphatidyl-1D-myo-inositol-3,4-bisphosphate 4-phosphohydrolase | H2O + 1-phosphatidyl-1D-myo-inositol 3,4-bisphosphate <-> 1-phosphatidyl-1D-myo-inositol 5-phosphate(3-) + phosphate | intracellular | 3.1.3.66, 3.1.3.78 | AaeL_AAEL014358 | -
ATP:1-phosphatidyl-1D-myo-inositol-3-phosphate 5-phosphotransferase | H(+) + ADP + 1-phosphatidyl-1D-myo-inositol 3,5-bisphosphate <-> ATP + 1-phosphatidyl-1D-myo-inositol 5-phosphate(3-) | intracellular | 2.7.1.150 | AaeL_AAEL011274 | -
3-Oxopropanoate:NAD+ oxidoreductase (decarboxylating, CoA-acetylating) | CoA + 3-oxopropanoate + NAD(+) <-> NADH(2-) + CO(2) + acetyl-CoA(4-) | intracellular | 1.2.1.-, 1.2.1.18, 1.2.1.27 | AaeL_AAEL001134 | -
3-Oxopropanoate:NADP+ oxidoreductase (decarboxylating, CoA-acetylating) | CO(2) + acetyl-CoA(4-) + NADPH <-> CoA + 3-oxopropanoate + NADP(+) | intracellular | 1.2.1.-, 1.2.1.18 | AaeL_AAEL001134 | -

Subsystem: Inositol phosphate metabolism